TRNA-queuosine biosynthesis in Capnocytophaga cynodegmi

Class: tRNA modification. Proteins placed by automatic annotation (unreviewed entries).

Member: tRNA-guanosine(34) preQ1 transglycosylase (EC 2.4.2.29). Genes: tgt (CCYN2B_320067, A0A0B7HDD0)
  7-aminomethyl-7-carbaguanine + guanosine(34) in tRNA = 7-aminomethyl-7-carbaguanosine(34) in tRNA + guanine [RHEA:24104]
Member: S-adenosylmethionine:tRNA ribosyltransferase-isomerase (EC 2.4.99.17). Genes: queA (CCYN2B_40199, A0A0B7HIQ3)
  7-aminomethyl-7-carbaguanosine(34) in tRNA + S-adenosyl-L-methionine = epoxyqueuosine(34) in tRNA + adenine + L-methionine + 2 H(+) [RHEA:32155]
Member: epoxyqueuosine reductase (EC 1.17.99.6). Genes: queH (CCYN2B_220024, A0A0B7HAM4)
  epoxyqueuosine(34) in tRNA + AH2 = queuosine(34) in tRNA + A + H2O [RHEA:32159]
